A KEGG organism pathway
Organism: Acinetobacter cumulans (Prokaryotes > Bacteria > other Gammaproteobacteria > Acinetobacter)
The steps and any description are KEGG's general ones. This genome's genes are matched to them by orthology.

[Interactions and regulation (reference wiring, genes placed by orthology)]
* C9E88_010885 [iscS] activates C9E88_004700 [TST].
* C9E88_010885 [iscS] activates tusA/C9E88_009880 [tusA].
* tusA/C9E88_009880 [tusA] activates tusD.
* tusD activates tusE.
* tusE activates mnmA by binding.
* C9E88_010885 [iscS] activates C9E88_013215 [moeB].

[Genes]
* C9E88_010885: IscS subfamily cysteine desulfurase [K04487; EC 2.8.1.7]
* C9E88_004700: sulfurtransferase [K01011; EC 2.8.1.1, 2.8.1.2]
* tusA (C9E88_005795): sulfurtransferase TusA [K04085; EC 2.8.1.-]
* C9E88_009880: sulfurtransferase TusA family protein [K04085; EC 2.8.1.-]
* tusD (C9E88_011310): sulfurtransferase complex subunit TusD [K07235; EC 2.8.1.-]
* [EC:2.8.1.-]
* tusE (C9E88_011295): TusE/DsrC/DsvC family sulfur relay protein [K11179; EC 2.8.1.-]
* mnmA (C9E88_009470): tRNA 2-thiouridine(34) synthase MnmA [K00566; EC 2.8.1.13]
* C9E88_012000: molybdenum cofactor biosynthesis protein MoaE [K03635; EC 2.8.1.12]
* moaA (C9E88_012010): GTP 3',8-cyclase MoaA [K03639; EC 4.1.99.22]
* C9E88_013215: HesA/MoeB/ThiF family protein [K21029; EC 2.7.7.80]
* C9E88_011995: bifunctional molybdenum cofactor biosynthesis protein MoaC/MoaB [K03637; EC 4.6.1.17]
* thiS (C9E88_009860): sulfur carrier protein ThiS [K03154]

The pathway described above: Sulfur relay system - Acinetobacter cumulans
KEGG pathway acum04122
Class: Genetic Information Processing > Folding, sorting and degradation

Ubiquitin and ubiquitin-like proteins (Ubls) are signalling messengers that control many cellular functions, such as cell proliferation, apoptosis, and DNA repair. It is suggested that Ub-protein modification evolved from prokaryotic sulfurtransfer systems. Molybdenum cofactor (Moco) and thiamin are sulfur-containing cofactors whose biosynthesis includes a key sulfur transfer step that uses unique sulfur carrier proteins, MoaD and ThiS. Ubiquitin, MoaD, and ThiS are all structurally related proteins whose C-termini are activated through adenylation by homologous E1-like enzymes. s2T biosynthesis may share similar chemistry with Moco and thiamin synthesis. In Saccharomyces cerevisiae, Urm1 and Uba4 function as part of a ubl protein conjugation system, though they have sequence homology to bacterial sulfur-transfer enzymes and the ability to function in sulfur transfer.
